EMBL GEMs Parabacteroides chartae DSM 24967: Folate Metabolism
Organism: Parabacteroides chartae DSM 24967
17 reactions and 12 genes.
The model file names no subsystems; reactions are grouped by the subsystem or pathway that their identifiers have in BiGG, VMH, KEGG or MetaCyc, so a group may be only a fragment of its pathway.

1. Alkaline phosphatase  Dihydroneopterin (AKP1), EC 3.1.3.1
   2-Amino-4-hydroxy-6-(erythro-1,2,3-trihydroxypropyl)dihydropteridine triphosphate + 3 H2O → Dihydroneopterin + 2 H+ + 3 Phosphate  (cytosol)
   Genes: WP_079683691.1 or B5X57_RS15575 [WP_079684562_1]

2. Formimidoyltransferase cyclodeaminase reversible (FTCD), EC 4.3.1.4
   2 H+ + 5forthf c → 5,10-Methenyltetrahydrofolate + Ammonium  (cytosol)

3. Methenyltetrahydrofolate cyclohydrolase (MTHFC), EC 3.5.4.9
   H2O + 5,10-Methenyltetrahydrofolate ⇌ 10-Formyltetrahydrofolate + H+  (cytosol)
   Genes: folD [WP_079681827_1] or B5X57_RS07765 [WP_079683159_1]

4. Formyltetrahydrofolate deformylase (FTHFD), EC 3.5.1.10
   10-Formyltetrahydrofolate + H2O → Formate + H+ + 5,6,7,8-Tetrahydrofolate  (cytosol)
   Genes: WP_079684510.1

5. Formate-tetrahydrofolate ligase (FTHFLi), EC 6.3.4.3
   ATP + Formate + 5,6,7,8-Tetrahydrofolate → 10-Formyltetrahydrofolate + ADP + Phosphate  (cytosol)
   Genes: folD [WP_079681827_1] or B5X57_RS07765 [WP_079683159_1]

6. Formimidoyltransferase cyclodeaminase (GLUFORT), EC 4.3.1.4
   L-Glutamate + 5forthf c ⇌ H+ + 5,6,7,8-Tetrahydrofolate + N-Formimidoyl-L-glutamate  (cytosol)
   Genes: ftcD [WP_079683302_1]

7. Methylenetetrahydrofolate dehydrogenase (NADP) (MTHFD), EC 1.5.1.5
   5,10-Methylenetetrahydrofolate + NADP+ ⇌ 5,10-Methenyltetrahydrofolate + NADPH  (cytosol)
   Genes: folD [WP_079681827_1]

8. Tetrahydrofolate aminomethyltransferase (THFAT), EC 2.1.2.10
   H2O + 5,10-Methenyltetrahydrofolate → 5-Formyltetrahydrofolate + H+  (cytosol)
   Genes: glyA [WP_079684219_1]

9. 5 formethyltetrahydrofolate cyclo ligase (FTHFCL), EC 6.3.3.2
   5-Formyltetrahydrofolate + ATP → ADP + 5,10-Methenyltetrahydrofolate + Phosphate  (cytosol)
   Genes: B5X57_RS06520 [WP_068186762_1]

10. 5-Formyltetrahydrofolate (GLUFT), EC 2.1.2.5
   5-Formyltetrahydrofolate + L-Glutamate + H+ → 5,6,7,8-Tetrahydrofolate + N-Formyl-L-glutamate  (cytosol)
   Genes: ftcD [WP_079683302_1]

11. Glycolaldehyde dehydrogenase (GCALDD), EC 1.2.1.21
   Glycolaldehyde + H2O + NAD+ → Glycolate + 2 H+ + NADH  (cytosol)

12. 2-amino-4-hydroxy-6-hydroxymethyldihydropteridine diphosphokinase (HPPK)
   ATP + 2 Amino 4 hydroxy 6 hydroxymethyl 7 8 dihydropteridine → AMP + H+ + 2 Amino 4 hydroxy 6 hydroxymethyl 7 8 dihydropteridine diphosphate  (cytosol)
   Genes: folK [WP_079684143_1]

13. Dihydropteroate synthase (FOLD3), EC 2.5.1.15
   4-Aminobenzoate + 2 Amino 4 hydroxy 6 hydroxymethyl 7 8 dihydropteridine diphosphate → Dihydropteroate + Diphosphate  (cytosol)
   Genes: folP [WP_079683973_1]

14. Methylenetetrahydrofolate dehydrogenase  NAD (MTHFD2i), EC 1.5.1.15
   5,10-Methylenetetrahydrofolate + NAD+ → 5,10-Methenyltetrahydrofolate + NADH  (cytosol)
   Genes: B5X57_RS14155 [WP_079684313_1]

15. 5,10-methylenetetrahydrofolate reductase (NADH) (MTHFR2), EC 1.5.1.20
   2 H+ + 5,10-Methylenetetrahydrofolate + NADH → 5-Methyltetrahydrofolate + NAD+  (cytosol)
   Genes: metF [WP_068182515_1]

16. 5,10-methylenetetrahydrofolate reductase (NADH) (MTHFR2_1), EC 1.5.1.20
   H+ + 5,10-Methylenetetrahydrofolate + NADH → 5-Methyltetrahydrofolate + NAD+  (cytosol)
   Genes: metF [WP_068182515_1]

17. 5 10 methylenetetrahydrofolatereductase  NADPH (MTHFR3), EC 1.5.1.20
   2 H+ + 5,10-Methylenetetrahydrofolate + NADPH → 5-Methyltetrahydrofolate + NADP+  (cytosol)
   Genes: metF [WP_068182515_1]

Genes: WP_079683691.1, B5X57_RS15575, folP, B5X57_RS06520, WP_079684510.1, folD, B5X57_RS07765, ftcD, folK, B5X57_RS14155, metF, glyA